Protoporphyrin-IX biosynthesis in Primorskyibacter sedentarius

Class: Porphyrin-containing compound metabolism. Proteins placed by automatic annotation (unreviewed entries).

Sub-pathway: 5-aminolevulinate from glycine
Step 1 of 1: 5-aminolevulinate synthase (EC 2.3.1.37). Genes: EDD52_10198 (A0A4R3JPF8)
  succinyl-CoA + glycine + H(+) = 5-aminolevulinate + CO2 + CoA [RHEA:12921]

Sub-pathway: coproporphyrinogen-III from 5-aminolevulinate
Step 1 of 4: porphobilinogen synthase (EC 4.2.1.24). Genes: EDD52_11562 (A0A4R3J5W5)
  2 5-aminolevulinate = porphobilinogen + 2 H2O + H(+) [RHEA:24064]
Step 2 of 4: hydroxymethylbilane synthase (EC 2.5.1.61). Genes: hemC (EDD52_1208, A0A4R3J2Y2)
  4 porphobilinogen + H2O = hydroxymethylbilane + 4 NH4(+) [RHEA:13185]
Step 4 of 4: uroporphyrinogen decarboxylase (EC 4.1.1.37). Genes: hemE (EDD52_1209, A0A4R3J1J7)
  uroporphyrinogen III + 4 H(+) = coproporphyrinogen III + 4 CO2 [RHEA:19865]

Sub-pathway: protoporphyrinogen-IX from coproporphyrinogen-III (AdoMet route)
Step 1 of 1: coproporphyrinogen dehydrogenase (EC 1.3.98.3). Genes: EDD52_102111 (A0A4R3JJ87), EDD52_101654 (A0A4R3JPL0)
  coproporphyrinogen III + 2 S-adenosyl-L-methionine = protoporphyrinogen IX + 2 5'-deoxyadenosine + 2 L-methionine + 2 CO2 [RHEA:15425]

Sub-pathway: protoporphyrin-IX from protoporphyrinogen-IX
Step 1 of 1. Genes: EDD52_102194 (A0A4R3JJS7)
  protoporphyrinogen IX + 3 A = protoporphyrin IX + 3 AH2 [RHEA:62000]
